LOC105171709 targets
Sesamum indicum, PlantRegMap

Method: promoter motif matches that lie in conserved elements or pass the FunTFBS conservation filter

Targets with a functional binding site (FunTFBS) (276):
LOC105172393, LOC105179985, LOC105168707, LOC105166121, LOC105156589, LOC105179762, LOC105179336, LOC105177738, LOC105166368, LOC105178519, LOC105171688, LOC105164005, LOC105155682, LOC105167313, LOC105167850, LOC105161660, LOC105168507, LOC105167996, LOC105177046, LOC105156882, LOC105175345, LOC105173707, LOC105178337, LOC105169017, LOC105166389,
LOC105161303, LOC105172271, LOC105171001, LOC105176663, LOC105169436, LOC105165167, LOC105155790, LOC105167137, LOC105158021, LOC105167943, LOC105169012, LOC105170493, LOC105178044, LOC105160907, LOC105168128, LOC105164614, LOC105173630, LOC105170755, LOC105171403, LOC105156159, LOC105177853, LOC105177306, LOC105175756, LOC105178261, LOC105170158,
LOC105157507, LOC105157774, LOC105161367, LOC105172747, LOC105163326, LOC105166011, LOC105166272, LOC105158141, TRNAD-GUC, LOC105178861, LOC105160215, LOC105173270, LOC105169708, LOC105159151, LOC105175071, LOC105161135, LOC105177443, LOC105164704, LOC105166171, LOC105163284, LOC105163670, LOC105179031, LOC105174898, LOC105174042, LOC105162489,
LOC105160521, LOC105172188, LOC105164169, LOC105179977, TRNAT-CGU, LOC105163176, LOC105167709, LOC105178076, LOC105158011, LOC105173608, LOC105169086, LOC105178954, rps18, LOC105173328, LOC105176733, LOC105174614, LOC105176044, LOC105165984, LOC105166098, LOC105170924, LOC105178520, LOC105171298, LOC105167575, LOC105178163, TRNAS-GCU,
LOC105172183, LOC105168606, LOC105158979, LOC105161548, LOC105163777, LOC105161237, LOC105164077, LOC105177862, LOC105160035, LOC105166911, LOC105167588, TRNAS-CGA, rpl33, LOC105158357, LOC105166713, LOC105162238, LOC105178041, LOC105180031, LOC105171785, LOC105174413, LOC105163047, TRNAR-UCU, LOC105166706, LOC105161205, LOC105167997,
LOC105162137, LOC105162674, LOC105173311, LOC105157798, LOC105173479, LOC105169798, LOC105174983, LOC105158214, LOC105170807, LOC105178759, LOC105166920, LOC105172375, LOC105174497, LOC105173865, LOC105165608, LOC105157845, LOC105160003, LOC105168365, LOC105170740, LOC105177332, LOC105156941, LOC105170068, LOC105172992, LOC105178503, LOC105178471,
LOC105174651, LOC105161704, LOC105161680, LOC105166659, LOC105158325, LOC105179717, LOC105159365, LOC105157123, LOC105160217, LOC105166551, LOC105166176, LOC105161892, LOC105174489, LOC105170516, LOC105178918, LOC105170380, LOC105163998, LOC105164325, LOC105171617, LOC105180110, LOC105170826, LOC105174533, LOC105168197, LOC105178004, LOC105164424,
LOC105160056, LOC105177763, LOC105164316, LOC105164553, TRNAN-GUU, LOC105164540, LOC105160509, LOC105173753, LOC105161018, LOC105160506, LOC105173000, LOC105175564, LOC105172268, LOC105161647, TRNAF-GAA, LOC105170535, LOC105164861, LOC105170384, LOC105173610, LOC105174324, LOC105177521, LOC105165496, LOC105176992, LOC105178943, LOC105162046,
LOC105166524, LOC105158928, LOC105158025, LOC105165766, LOC105173628, LOC105171768, LOC105170999, LOC105159824, LOC105167033, LOC105160229, LOC105166288, LOC105160890, LOC105179991, LOC105174154, LOC105157821, LOC105178554, LOC105177283, LOC105168454, LOC105165262, LOC105164739, LOC105173974, LOC105177816, TRNAY-GUA, LOC105158092, LOC105167632,
LOC105157098, TRNAE-UUC, LOC105160776, LOC105169805, LOC105160244, LOC105176190, LOC105167422, LOC105174585, LOC105170581, LOC105169314, LOC105173745, LOC105157419, LOC105176785, LOC105156990, LOC105167043, LOC105172147, LOC105157725, LOC105161901, LOC105168895, LOC105168480, LOC105160562, LOC105178278, LOC105177281, LOC105179494, LOC105156401,
LOC105169293, LOC105174127, LOC105168542, LOC105159150, LOC105173464, LOC105167756, LOC105167752, LOC105167767, LOC105169858, LOC105159479, LOC105161024, LOC105155819, LOC105172967, LOC105159975, TRNAQ-CUG, LOC105179727, LOC105161116, LOC105179847, LOC105174057, LOC105178203, LOC105159946, LOC105165979, LOC105177176, LOC105173183, LOC105176702,
LOC105158469

Targets with a motif in a conserved element (1063):
LOC105163775, LOC105165512, LOC105176750, LOC105159924, LOC105157084, LOC105178387, LOC105160111, LOC105175187, LOC105164613, LOC105159831, LOC105161613, LOC105161497, LOC105159374, LOC105161513, LOC105160486, LOC105176789, LOC105172132, TRNAA-CGC, LOC105167844, LOC105162707, LOC105158265, LOC105169497, LOC105162279, LOC105174249, LOC105159910,
rps12, LOC105158218, LOC105159880, LOC105170659, LOC105175942, LOC105162750, LOC105164932, LOC105175414, LOC105161101, LOC105179746, LOC105158510, LOC105171767, LOC105160618, LOC105178559, LOC105166976, LOC105159254, LOC105164007, LOC105170556, LOC105171845, LOC105164772, LOC105172412, LOC105157705, LOC105171059, LOC105167891, LOC105168196,
LOC105157570, LOC105173440, LOC105168462, LOC105171604, LOC105160968, psbH, LOC105164361, LOC105167765, LOC105155927, LOC105179999, LOC105161342, LOC105158089, LOC105177082, LOC105176480, LOC105162875, LOC105173889, LOC105155750, LOC105176748, LOC105162597, LOC105170625, LOC105175049, LOC105158396, LOC105174525, LOC105177374, LOC105155834,
LOC105156469, LOC105161197, LOC105159483, LOC105176847, LOC105161077, LOC105161484, LOC105167201, LOC105176106, LOC105159258, LOC105174737, LOC105173419, LOC105156368, LOC105176163, LOC105170427, LOC105157301, LOC105156330, LOC105163450, LOC105160795, LOC105161148, LOC105178750, LOC105160551, LOC105156547, LOC105176826, LOC105162514, LOC105177715,
LOC105165420, LOC105159955, LOC105156260, LOC105163412, LOC105163550, LOC105168004, LOC105170875, LOC105156376, LOC105162017, LOC105171292, LOC105164246, LOC105159509, LOC105166376, LOC105166513, LOC105165255, LOC105171860, LOC105160103, LOC105159346, LOC105166715, LOC105173590, LOC105158033, LOC105161542, LOC105174234, LOC105158258, LOC105161120,
LOC105174511, LOC105171319, LOC105156831, LOC105160166, TRNAW-CCA, LOC105168093, LOC105176198, LOC105168979, LOC105163611, LOC105161615, LOC105155392, LOC105170277, LOC105161444, LOC105156998, TRNAT-AGU, LOC105157097, LOC105160322, LOC105157829, LOC105173554, LOC105178388, LOC105178190, LOC105163711, LOC105157731, LOC105163986, matK,
LOC105159806, LOC105160902, LOC105157257, LOC105158659, LOC105166614, LOC105163096, LOC105168148, LOC105174793, LOC105157716, LOC105156162, LOC105177845, LOC105164410, LOC105161379, LOC105174937, LOC105163776, LOC105155973, LOC105169057, LOC105166232, LOC105159703, LOC105169116, LOC105178418, LOC105163264, LOC105173916, LOC105172240, LOC105160158,
LOC105178810, LOC105160463, LOC105155361, LOC105164181, petG, LOC105170081, LOC105160939, LOC105178282, LOC105173918, LOC105177057, rpl36, LOC105171549, LOC105166885, LOC105158221, LOC105157776, LOC105161652, LOC105162510, LOC105166924, LOC105170245, ndhB, LOC105156378, LOC105157750, LOC105156573, LOC105167657, LOC105168632,
psaI, LOC105178901, LOC105160693, LOC105170843, LOC105174305, LOC105166091, LOC105177329, LOC105177724, LOC105156967, LOC105165931, LOC105173975, LOC105173109, LOC105176778, LOC105161476, LOC105170851, LOC105171959, LOC105178222, LOC105174729, LOC105157021, LOC105173268, LOC105161718, LOC105156823, LOC105178272, LOC105161427, LOC105170842,
LOC105173391, LOC105175896, LOC105170580, LOC105170804, LOC105162122, LOC105179752, LOC105157683, LOC105174692, LOC105163651, LOC105156531, psbI, LOC105156718, LOC105163287, LOC105169666, LOC105164136, LOC105168750, LOC105157157, LOC105157209, LOC105165992, LOC105173537, LOC105168187, LOC105168288, LOC105176894, LOC105162719, LOC105159739,
LOC105161295, LOC105161752, LOC105162076, LOC105167623, LOC105157334, LOC105172405, LOC105168670, LOC105167663, LOC105177205, LOC105170415, LOC105155848, LOC105158425, rpl22, LOC105162523, LOC105177019, LOC105178198, LOC105161096, LOC105161690, LOC105160798, LOC105176000, LOC105167241, LOC105167217, LOC105158416, LOC105162112, LOC105158859,
rps3, LOC105170662, LOC105167605, ndhH, LOC105169296, LOC105179890, LOC105163930, LOC105155384, LOC105168363, LOC105170956, LOC105173355, LOC105179682, LOC105160750, LOC105177090, LOC105158779, LOC105160342, LOC105157689, LOC105179689, LOC105162840, LOC105160869, LOC105173685, LOC105171501, LOC105172377, LOC105167038, LOC105168331,
LOC105159723, LOC105172965, LOC105172410, LOC105160860, LOC105173188, LOC105166583, LOC105171357, LOC105162566, LOC105179511, LOC105158348, LOC105166322, LOC105170660, LOC105165559, LOC105173235, LOC105160935, LOC105166381, LOC105176368, LOC105159222, LOC105155492, LOC105164046, TRNAV-CAC, LOC105173725, TRNAG-GCC, LOC105158481, LOC105164597,
LOC105167472, LOC105166015, LOC105158032, LOC105156360, LOC105163379, LOC105160815, LOC105173955, LOC105160367, LOC105172512, LOC105161775, LOC105176006, LOC105179651, LOC105161239, LOC105158892, LOC105159962, LOC105158346, LOC105171370, LOC105160377, LOC105159308, LOC105165449, LOC105157928, LOC105171530, LOC105162145, LOC105158077, LOC105158264,
LOC105161430, LOC105175218, LOC105159965, LOC105175703, LOC105164742, psbE, LOC105173675, LOC105180250, LOC105176018, LOC105172269, LOC105161336, LOC105170215, LOC105159418, LOC105168802, LOC105177468, LOC105156648, LOC105175977, LOC105156720, LOC105163789, LOC105169585, LOC105171698, LOC105155771, LOC105162868, LOC105158390, LOC105159716,
LOC105161408, LOC105158935, LOC105171067, LOC105159086, LOC105166012, LOC105178847, LOC105179806, LOC105156836, LOC105175040, LOC105156968, LOC105162924, LOC105157140, LOC105168740, LOC105164751, LOC105156780, LOC105168141, LOC105180040, LOC105179479, LOC105159145, LOC105156502, LOC105173673, LOC105162903, LOC105161875, LOC105176463, LOC105172724,
TRNAP-UGG, LOC105173616, LOC105161541, LOC105158035, LOC105166689, LOC105172498, LOC105165005, LOC105171980, LOC105174603, LOC105159458, LOC105176409, LOC105158202, LOC105157553, LOC105174503, LOC105174571, LOC105166353, LOC105160622, LOC105178888, LOC105171556, LOC105168232, LOC105155693, LOC105166861, LOC105166526, LOC105162220, LOC105173117,
LOC105160423, LOC105158529, LOC105162288, LOC105164177, LOC105156059, LOC105168158, LOC105168122, LOC105157161, LOC105176258, LOC105164678, LOC105166735, LOC105164334, LOC105178488, LOC105162535, LOC105167974, LOC105176788, LOC105170306, LOC105161549, LOC105159230, LOC105171491, LOC105168970, LOC105159912, LOC105167660, LOC105165806, LOC105164868,
LOC105175439, LOC105176856, LOC105168193, LOC105155507, LOC105168393, LOC105159232, LOC105171468, LOC105179886, LOC105176615, LOC105166107, LOC105177249, LOC105158596, LOC105158134, tRNA-Ile, LOC105178864, LOC105166825, LOC105170725, LOC105170819, LOC105174914, LOC105163471, LOC105156175, LOC105161000, LOC105165438, LOC105170201, LOC105172687,
LOC105172590, LOC105175038, LOC105165952, LOC105158921, LOC105173979, LOC105157777, LOC105166156, LOC105161475, LOC105167386, LOC105157039, LOC105171383, LOC105171834, LOC105180195, LOC105162627, LOC105170065, LOC105160011, LOC105155584, LOC105174574, LOC105176266, LOC105160277, LOC105157864, LOC105173001, LOC105176876, LOC105161888, LOC105173600,
LOC105161496, LOC105172276, LOC105167156, LOC105174674, LOC105168330, LOC105170285, LOC105163867, LOC105159627, LOC105155662, LOC105157114, LOC105158491, LOC105177723, LOC105157331, LOC105169061, LOC105171836, LOC105173951, LOC105177195, LOC105178893, LOC105173429, LOC105166902, LOC105170805, LOC105161659, LOC105159714, LOC105160517, LOC105168237,
LOC105174635, LOC105163207, LOC105161150, LOC105170363, LOC105166147, LOC105161483, LOC105171353, LOC105179188, LOC105165942, LOC105158414, LOC105163273, LOC105162371, LOC105167416, LOC105162890, LOC105177245, LOC105168834, LOC105156845, LOC105177246, LOC105164824, LOC105161289, LOC105167046, LOC105167293, LOC105155687, LOC105175256, LOC105173036,
LOC105169390, LOC105157043, LOC105169490, LOC105166746, LOC105176393, LOC105165733, LOC105160368, LOC105169067, LOC105171344, LOC105178682, LOC105157695, LOC105170027, LOC105163038, LOC105162419, LOC105169489, LOC105161839, LOC105177230, LOC105169667, LOC105158374, atpF, LOC105155905, LOC105156510, LOC105159919, LOC105156530, LOC105164060,
LOC105162291, LOC105159900, LOC105167468, LOC105155673, LOC105166638, LOC105173664, LOC105157009, LOC105158337, LOC105166092, LOC105173801, LOC105168178, LOC105167073, LOC105161014, LOC105155408, LOC105157291, LOC105161039, LOC105167949, LOC105173364, LOC105159085, LOC105156750, LOC105176115, LOC105166937, LOC105166655, LOC105156546, LOC105156158,
LOC105177766, LOC105178573, LOC105158356, LOC105172379, LOC105175720, LOC105167160, LOC105174299, LOC105161738, LOC105163477, LOC105174223, LOC105168284, LOC105178262, LOC105167299, LOC105162845, LOC105174879, LOC105173392, LOC105171811, LOC105156655, LOC105171336, LOC105170311, LOC105172297, LOC105174266, LOC105157717, LOC105166819, LOC105174134,
LOC105178746, TRNAM-CAU, LOC105160612, LOC105174502, LOC105161474, LOC105174645, LOC105172084, LOC105162245, LOC105171715, LOC105155418, LOC105160783, LOC105162378, LOC105156463, LOC105157931, LOC105163375, LOC105175042, LOC105173343, LOC105177802, LOC105165497, LOC105178453, LOC105178875, LOC105160878, LOC105165423, LOC105159922, LOC105172602,
LOC105155658, LOC105162520, LOC105167040, LOC105166606, LOC105165558, LOC105160054, LOC105168252, LOC105170053, LOC105172594, LOC105156014, LOC105167305, LOC105166542, LOC105177406, LOC105173892, LOC105175509, LOC105179555, LOC105179449, LOC105158041, LOC105158354, LOC105157929, LOC105176725, LOC105168946, LOC105172272, LOC105174202, LOC105168867,
LOC105161043, LOC105162809, TRNAK-CUU, LOC105164865, LOC105156313, LOC105171569, LOC105158776, LOC105159980, LOC105163389, LOC105160046, LOC105161538, LOC105168744, LOC105165913, LOC105174321, LOC105158189, LOC105167139, LOC105159143, LOC105157198, LOC105167563, LOC105160918, LOC105171873, psbZ, LOC105155712, LOC105171130, LOC105166855,
LOC105179940, LOC105179978, LOC105161357, LOC105178455, LOC105177312, LOC105172174, LOC105171878, LOC105155937, LOC105159113, LOC105175641, LOC105158575, LOC105171207, LOC105176466, LOC105160050, LOC105159948, LOC105161016, LOC105159732, LOC105172677, LOC105171494, LOC105156468, LOC105168338, LOC105176732, LOC105159669, LOC105160646, LOC105160533,
LOC105159122, LOC105166956, LOC105157748, LOC105169308, LOC105171305, LOC105156002, LOC105167048, LOC105166669, LOC105158039, LOC105157543, LOC105169073, LOC105178900, LOC105172028, LOC105168126, LOC105166691, LOC105173445, LOC105162057, LOC105165510, LOC105168471, LOC105176264, LOC105171369, LOC105155775, ndhC, TRNAP-AGG, LOC105166088,
LOC105171848, LOC105176491, rps14, LOC105160242, LOC105173755, LOC105164953, LOC105173766, LOC105162359, LOC105162488, LOC105155627, LOC105173677, LOC105174773, LOC105174956, LOC105157678, LOC105175411, LOC105162810, LOC105179547, LOC105164390, LOC105174954, LOC105161518, LOC105161642, LOC105176056, LOC105171518, LOC105155881, LOC105174060,
LOC105172167, LOC105161106, rps19, LOC105175981, LOC105179209, LOC105179221, LOC105165514, LOC105162560, rpl32, LOC105157893, LOC105158358, LOC105169168, LOC105179976, LOC105162811, LOC105159404, LOC105171681, LOC105161421, LOC105176095, LOC105163606, LOC105168430, LOC105172980, LOC105178641, LOC105158661, LOC105161140, LOC105172999,
LOC105170228, LOC105174286, LOC105167199, LOC105169219, LOC105173990, LOC105176749, LOC105179111, LOC105168236, LOC105157922, LOC105179340, LOC105178917, LOC105172266, LOC105165254, LOC105166566, LOC105176883, LOC105163290, LOC105165549, LOC105169471, LOC105170654, LOC105166329, LOC105176474, LOC105161967, LOC105161917, LOC105171570, LOC105179358,
ndhK, LOC105178827, LOC105178432, LOC105179831, LOC105175374, LOC105161323, LOC105159528, LOC105169247, LOC105174720, LOC105174079, LOC105170919, LOC105174348, LOC105161095, LOC105160945, LOC105176437, LOC105164456, LOC105174653, LOC105169776, LOC105168557, LOC105160319, LOC105178537, LOC105159114, LOC105170160, LOC105176545, LOC105169389,
LOC105156461, tRNA-Ser, LOC105162699, LOC105171372, LOC105160230, LOC105167599, LOC105168812, LOC105166085, LOC105157459, LOC105164705, LOC105171606, LOC105161331, LOC105157256, LOC105177119, TRNAI-AAU, ndhF, petL, LOC105162612, LOC105156991, LOC105174165, rps15, LOC105163549, LOC105167855, LOC105155699, LOC105159890,
LOC105178160, LOC105176383, LOC105162592, LOC105160160, LOC105178263, psbM, rps2, LOC105155779, LOC105162927, LOC105173269, LOC105161315, LOC105156077, LOC105157925, LOC105164693, LOC105174521, LOC105167275, LOC105160275, LOC105168278, LOC105163082, LOC105172906, LOC105174474, LOC105162923, LOC105161277, LOC105171069, LOC105173486,
LOC105161466, LOC105163314, LOC105166361, LOC105171143, infA, LOC105165439, LOC105161253, LOC105175845, LOC105160856, LOC105164384, LOC105172403, LOC105156226, LOC105172357, LOC105176551, LOC105159585, LOC105160893, LOC105159701, LOC105162954, LOC105176932, LOC105168878, LOC105168560, LOC105160500, LOC105169396, LOC105162543, LOC105169507,
LOC105166041, LOC105158723, LOC105177375, LOC105161187, LOC105156781, LOC105165990, LOC105161312, LOC105161164, LOC105161457, LOC105172473, TRNAV-AAC, LOC105166742, LOC105166179, LOC105157015, LOC105169324, LOC105170655, LOC105158882, LOC105156316, LOC105155678, LOC105158709, LOC105172961, LOC105171587, LOC105173977, LOC105161915, LOC105160326,
LOC105176942, LOC105173398, LOC105157953, LOC105170439, LOC105156902, LOC105157573, LOC105168720, LOC105170079, LOC105167309, LOC105163521, LOC105168719, LOC105173914, LOC105161991, LOC105161467, LOC105157946, LOC105160575, LOC105178652, LOC105155714, LOC105174894, LOC105163419, LOC105164670, LOC105170471, LOC105158636, LOC105167598, LOC105171757,
LOC105165291, LOC105170596, LOC105165334, LOC105172250, LOC105179630, tRNA-fM, LOC105167112, LOC105156903, LOC105175736, LOC105173211, LOC105157131, LOC105173531, LOC105166360, LOC105178707, LOC105158349, LOC105170357, LOC105172280, LOC105175118, LOC105179004, LOC105168718, LOC105173606, LOC105174518, LOC105169221, LOC105164818, LOC105161667,
LOC105178890, LOC105167342, LOC105173964, LOC105168690, LOC105177626, petN, LOC105172394, LOC105162027, LOC105162715, psbT, LOC105179114, LOC105179323, LOC105166798, LOC105157950, LOC105177289, LOC105160872, LOC105179925, LOC105179965, LOC105158820, LOC105169552, LOC105172468, LOC105169689, LOC105163168, LOC105161279, LOC105159139,
LOC105172860, LOC105159823, LOC105177542, LOC105176542, LOC105164481, LOC105173992, LOC105168230, LOC105157932, LOC105176328, LOC105175839, LOC105157182, LOC105171317, LOC105179239, LOC105178978, LOC105172598, LOC105173697, atpH, LOC105171410, LOC105174208, LOC105161705, LOC105158968, LOC105162377, LOC105171020, LOC105168220, LOC105162624,
LOC105172214, LOC105161348, LOC105176760, LOC105167238, LOC105178187, LOC105172631, LOC105178270, LOC105171387, LOC105170344, LOC105168721, LOC105160501, LOC105178216, LOC105172810
